# Tyrosine metabolism - Kosakonia oryzendophytica
KEGG pathway koo00350
Organism: Kosakonia oryzendophytica (Prokaryotes > Bacteria > Enterobacteria > Kosakonia)
Projected from a reference pathway through KEGG orthologs, so not all of it need apply to this organism.
Only part of this genome's gene assignments is listed here.
Class: Metabolism > Amino acid metabolism

## Reactions
* L-Tyrosine <=> 3-(4-Hydroxyphenyl)pyruvate. L-Tyrosine + 2-Oxoglutarate <=> 3-(4-Hydroxyphenyl)pyruvate + L-Glutamate (R00734, EC 2.6.1.1, 2.6.1.57, 2.6.1.9). Catalysed by aspartate aminotransferase: O9K67_16035; histidinol-phosphate aminotransferase: hisC (O9K67_08760); aromatic-amino-acid transaminase: tyrB (O9K67_22940).
* Succinate semialdehyde => Succinate. Succinate semialdehyde + NAD+ + H2O <=> Succinate + NADH + H+ (R00713, EC 1.2.1.16). Catalysed by succinate-semialdehyde dehydrogenase / glutarate-semialdehyde dehydrogenase: O9K67_02705.
* Succinate semialdehyde => Succinate. Succinate semialdehyde + NADP+ + H2O <=> Succinate + NADPH + H+ (R00714, EC 1.2.1.16, 1.2.1.79). Catalysed by succinate-semialdehyde dehydrogenase / glutarate-semialdehyde dehydrogenase: O9K67_02705.
* 3,4-Dihydroxyphenylethyleneglycol <=> 3,4-Dihydroxymandelaldehyde. 3,4-Dihydroxyphenylethyleneglycol + NAD+ <=> 3,4-Dihydroxymandelaldehyde + NADH + H+ (R04880, EC 1.1.1.1). Catalysed by S-(hydroxymethyl)glutathione dehydrogenase / alcohol dehydrogenase: O9K67_12000; acetaldehyde dehydrogenase / alcohol dehydrogenase: adhE (O9K67_11465); alcohol dehydrogenase, propanol-preferring: adhP (O9K67_10970).
